Central Metabolism in Nocardia jiangxiensis NBRC 101359
Subsystem of EMBL GEMs Nocardia jiangxiensis NBRC 101359, a genome-scale metabolic model of Nocardia jiangxiensis NBRC 101359. It holds 7 reactions and 11 genes.
The model file names no subsystems; reactions are grouped by the subsystem or pathway that their identifiers have in BiGG, VMH, KEGG or MetaCyc, so a group may be only a fragment of its pathway.

- H+ + NADPH + Succinic semialdehyde ⇌ Gamma-hydroxybutyrate + NADP+ in the cytosol. Gamma-hydroxybutyrate dehydrogenase (NADPH) (EC 1.1.1.-, 1.1.1.), encoded by WP_040822184.1.
- Gamma-hydroxybutyrate + Succinyl-CoA ⇌ Succinate + 4-Hydroxybutanoyl-CoA in the cytosol. 3-oxoacid CoA-transferase (Succinyl-CoA: 4-hydroxybutanoate), encoded by WP_040825605.1 or WP_051194366.1.
- Butanoyl-CoA ⇌ Isobutyryl-CoA in the cytosol. Isobutyryl-CoA mutase (EC 5.4.99.13), encoded by WP_040825713.1 and WP_040825715.1.
- Myo-Inositol + NAD+ → H+ + NADH + 2-Inosose in the cytosol. Inositol 2-dehydrogenase (EC 1.1.1.18), encoded by WP_085997785.1.
- Acetoacetate + Succinyl-CoA → Acetoacetyl-CoA + Succinate in the cytosol. 3-oxoacid CoA-transferase (Succinyl-CoA: acetoacetate) (EC 2.8.3.5), encoded by WP_040825605.1 or WP_051194366.1 or (WP_040831919.1 and WP_040832101.1).
- ATP + Phosphate + Pyruvate → AMP + H+ + Phosphoenolpyruvate + Diphosphate in the cytosol. Pyruvate,phosphate dikinase. (EC 2.7.9.1), encoded by WP_040822090.1 or WP_040831212.1.
- Vinylacetyl-CoA ⇌ Crotonoyl-CoA in the cytosol. Vinylacetyl-CoA Delta-isomerase (EC 5.3.3.3), encoded by WP_063713196.1.